Guanine degradation in Kribbella pittospori

Class: Purine metabolism. Proteins placed by automatic annotation (unreviewed entries).

Sub-pathway: xanthine from guanine
Step 1 of 1: guanine deaminase (EC 3.5.4.3). Genes: guaD (E0H73_40220, A0A4V2M8K3)
  guanine + H2O + H(+) = xanthine + NH4(+) [RHEA:14665]
